Organism: Mus musculus
Source: Rat Genome Database disease ontology annotations
Evidence codes: ISO sequence orthology

Genes annotated directly (1):
- Nop10 (NOP10 ribonucleoprotein): ISO from ClinVar; ISO from OMIM

Disease: Pulmonary Fibrosis and/or Bone Marrow Failure Syndrome, Telomere-Related, 9
An autosomal dominant short telomere syndrome characterized by the development of pulmonary fibrosis or hematologic abnormalities, including leukopenia and leukemia, in adulthood. Caused by heterozygous mutation in the NOP10 gene on chromosome 15q14.
Identifier: DOID:9008756
Synonyms: PFBMFT9
Parent terms: is a Pulmonary Fibrosis and/or Bone Marrow Failure Syndrome, Telomere-Related
